A KEGG organism pathway
Organism: Halobacterium litoreum (Prokaryotes > Archaea > Methanobacteriota > Halobacterium)
Genes are placed on KEGG's reference pathway by orthology. The organism may not use every step.

## Reactions
* L-Aspartate => 4-Phospho-L-aspartate. ATP + L-Aspartate <=> ADP + 4-Phospho-L-aspartate (R00480, EC 2.7.2.4). Catalysed by aspartate kinase: LT972_14075.
* Pyruvate + L-Aspartate 4-semialdehyde => (2S,4S)-4-Hydroxy-2,3,4,5-tetrahydrodipicolinate. L-Aspartate 4-semialdehyde + Pyruvate <=> (2S,4S)-4-Hydroxy-2,3,4,5-tetrahydrodipicolinate + H2O (R10147, EC 4.3.3.7). Catalysed by 4-hydroxy-tetrahydrodipicolinate synthase: dapA (LT972_10620).
* (2S,4S)-4-Hydroxy-2,3,4,5-tetrahydrodipicolinate => 2,3,4,5-Tetrahydrodipicolinate. 2,3,4,5-Tetrahydrodipicolinate + NAD+ + H2O <=> (2S,4S)-4-Hydroxy-2,3,4,5-tetrahydrodipicolinate + NADH + H+ (R04198, EC 1.17.1.8). Catalysed by 4-hydroxy-tetrahydrodipicolinate reductase: dapB (LT972_10615).
* (2S,4S)-4-Hydroxy-2,3,4,5-tetrahydrodipicolinate => 2,3,4,5-Tetrahydrodipicolinate. 2,3,4,5-Tetrahydrodipicolinate + NADP+ + H2O <=> (2S,4S)-4-Hydroxy-2,3,4,5-tetrahydrodipicolinate + NADPH + H+ (R04199, EC 1.17.1.8). Catalysed by 4-hydroxy-tetrahydrodipicolinate reductase: dapB.

## Other genes on the map
* asd (LT972_03720): aspartate-semialdehyde dehydrogenase [K00133; EC 1.2.1.11]

Name of this pathway: Monobactam biosynthesis - Halobacterium litoreum
KEGG pathway hlu00261
Class: Metabolism > Biosynthesis of other secondary metabolites

Monobactams are beta-lactam antibiotics containing a monocyclic beta-lactam nucleus, which is structurally different from penicillin and cephalosporin core structures with another fused ring. This diagram shows biosynthesis of nocardicin A, a naturally occurring monobactam, via the pentapeptide formed by condensation of L-4-hydroxyphenylglycine (L-pHPG), L-arginine and L-serine. Other naturally occurring monobactams are also shown but the biosynthetic pathway is not yet fully characterized. Sulfazecin and other 3-aminomonobactamic acid derivatives are derived from serine or threonine, and tabtoxinine-beta-lactam is a phytotoxin. Aztreonam, a synthetic monobactam originally isolated as SQ 26,180 from Chromobacterium violaceum, is the first clinically used monobactam.
